L-histidine degradation into L-glutamate in Paramormyrops kingsleyae

Class: Amino-acid degradation. Proteins placed by automatic annotation (unreviewed entries).

Sub-pathway: N-formimidoyl-L-glutamate from L-histidine
Step 1 of 3: histidine ammonia-lyase (EC 4.3.1.3). Genes: ENSPKIG00000021860.1 (A0A3B3QFV8)
  L-histidine = trans-urocanate + NH4(+) [RHEA:21232]
Step 2 of 3: urocanate hydratase (EC 4.2.1.49). Genes: ENSPKIG00000025363.1 (A0A3B3QYR3)
  4-imidazolone-5-propanoate = trans-urocanate + H2O [RHEA:13101]
Step 3 of 3: imidazolonepropionase (EC 3.5.2.7). Genes: ENSPKIG00000021895.1 (A0A3B3QH08)
  4-imidazolone-5-propanoate + H2O = N-formimidoyl-L-glutamate [RHEA:23660]

Not placed at a step:
Other members. Genes: ENSPKIG00000009608.1 (A0A3B3SBR1)
